Organism: Desmodus rotundus. Proteins placed by automatic annotation (unreviewed entries).

Member: N-acetylglucosaminylphosphatidylinositol deacetylase (EC 3.5.1.89). Genes: K9IHX3
  a 6-(N-acetyl-alpha-D-glucosaminyl)-1-(1,2-diacyl-sn-glycero-3-phospho)-1D-myo-inositol + H2O = a 6-(alpha-D-glucosaminyl)-1-(1,2-diacyl-sn-glycero-3-phospho)-1D-myo-inositol + acetate [RHEA:11660]
Other members. Genes: K9IJB5, K9IJP2, K9IK13, K9IKL5, K9INJ7, K9IPC1, K9IR82, K9IRU7, K9IX61, K9IYL5, K9J1F4, K9J6F2

Pathway: glycosylphosphatidylinositol-anchor biosynthesis (glycolipid biosynthesis) in Desmodus rotundus.
